D-ribose degradation in Fusarium longipes

Class: Carbohydrate metabolism. Proteins placed by automatic annotation (unreviewed entries).

Sub-pathway: D-ribose 5-phosphate from beta-D-ribopyranose
Step 2 of 2: ribokinase (EC 2.7.1.15). Genes: FLONG3_3632 (A0A395T1B6), FLONG3_2434 (A0A395T420)
  D-ribose + ATP = D-ribose 5-phosphate + ADP + H(+) [RHEA:13697]
